# Protein homeostasis > ubiquitin-proteasome system > ubiquitin-fold protein conjugation > ubiquitin conjugation (ubiquitylation) > ubiquitin-ligase E3 activities > HECT-type E3 ligase activities

Organism: Sorghum bicolor
Source: MapMan bin assignment (PLAZA 5.0)

Protein homeostasis > ubiquitin-proteasome system > ubiquitin-fold protein conjugation > ubiquitin conjugation (ubiquitylation) > ubiquitin-ligase E3 activities > HECT-type E3 ligase activities > monomeric E3 ubiquitin ligase (HECT) (9):
LOC8085752, LOC8061253, LOC8072557, LOC8080914, LOC8067269, LOC8066469, LOC8055862, LOC8068155, LOC110432934

Identifier: 19.2.2.1.4.1
Parent bin: Protein homeostasis > ubiquitin-proteasome system > ubiquitin-fold protein conjugation > ubiquitin conjugation (ubiquitylation) > ubiquitin-ligase E3 activities
Child terms with annotated genes: Protein homeostasis > ubiquitin-proteasome system > ubiquitin-fold protein conjugation > ubiquitin conjugation (ubiquitylation) > ubiquitin-ligase E3 activities > HECT-type E3 ligase activities > monomeric E3 ubiquitin ligase (HECT) (9)
